Organism: Pandoraea terrigena. Proteins placed by automatic annotation (unreviewed entries).

Sub-pathway: L-threonine from L-aspartate
Step 1 of 5: aspartate kinase (EC 2.7.2.4). Genes: PTE31013_01649 (A0A5E4TVM5)
  L-aspartate + ATP = 4-phospho-L-aspartate + ADP [RHEA:23776]
Step 2 of 5: aspartate-semialdehyde dehydrogenase (EC 1.2.1.11). Genes: asd (PTE31013_01678, A0A5E4U108)
  L-aspartate 4-semialdehyde + phosphate + NADP(+) = 4-phospho-L-aspartate + NADPH + H(+) [RHEA:24284]
Step 4 of 5: homoserine kinase (EC 2.7.1.39). Genes: thrB (PTE31013_02360, A0A5E4V189)
  L-homoserine + ATP = O-phospho-L-homoserine + ADP + H(+) [RHEA:13985]

Not placed at a step:
Other members. Genes: PTE31013_03312 (A0A5E4WKA7)

Pathway: L-threonine biosynthesis (amino-acid biosynthesis) in Pandoraea terrigena.
